EMBL GEMs Micromonospora pattaloongensis DSM 45245: Murein Recycling
Organism: Micromonospora pattaloongensis DSM 45245
29 reactions and 20 genes.
The model file names no subsystems; reactions are grouped by the subsystem or pathway that their identifiers have in BiGG, VMH, KEGG or MetaCyc, so a group may be only a fragment of its pathway.

- ATP [cytosol] + H2O [cytosol] + L-alanine-D-glutamate-meso-2,6-diaminoheptanedioate-D-alanine [periplasm] => L-alanine-D-glutamate-meso-2,6-diaminoheptanedioate-D-alanine [cytosol] + ADP [cytosol] + H+ [cytosol] + Phosphate [cytosol]. Tetrapeptide (LalaDgluMdapDala) transport via ABC system (periplasm), encoded by WP_091555276.1 and WP_091555278.1 and WP_091555280.1 and WP_091555281.1 and WP_091555283.1.
- L-alanine-D-glutamate-meso-2,6-diaminoheptanedioate-D-alanine + H2O => L-alanine-D-glutamate-meso-2,6-diaminoheptanedioate + D-Alanine in the cytosol. Tetrapeptide L,D-carboxypeptidase, encoded by WP_091556971.1.
- L-alanine-D-glutamate-meso-2,6-diaminoheptanedioate + H2O => Meso-2,6-Diaminoheptanedioate + L-alanine-D-glutamate in the cytosol. L-alanyl-gamma-D-glutamyl-meso-diaminopimelate hydrolase, no gene assigned.
- L-alanine-D-glutamate <=> L-alanine-L-glutamate in the cytosol. L-alanyl-gamma-glutamate epimerase (EC 5.1.1.20), encoded by WP_091558989.1.
- L-alanine-L-glutamate + H2O => L-Alanine + L-Glutamate in the cytosol. L-alanyl-gamma-L-glutamate peptidase (EC 3.4.13.18), no gene assigned.
- L-alanine-D-glutamate-meso-2,6-diaminoheptanedioate + ATP + UDP-N-acetylmuramate => ADP + H+ + Phosphate + UDP-N-acetylmuramoyl-L-alanyl-D-gamma-glutamyl-meso-2,6-diaminopimelate in the cytosol. UDP-N-acetylmuramate:L-alanyl-gamma-D-glutamyl-meso-diaminopimelate ligase, no gene assigned.
- D-Alanyl-D-alanine + H2O => 2 D-Alanine in the cytosol. D-alanine-D-alanine dipeptidase (EC 3.4.13.22), encoded by WP_091555926.1 or WP_091560319.1.
- H2O + Two disacharide linked murein units, pentapeptide crosslinked tetrapeptide (A2pm->D-ala) (middle of chain) => Two linked disacharide pentapeptide and tetrapeptide murein units (uncrosslinked, middle of chain) in the periplasm. Murein D,D-endopeptidase (murein5px4p) (periplasm), encoded by WP_091551349.1.
- H2O + Three disacharide linked murein units (tetrapeptide crosslinked tetrapeptide (A2pm->D-ala) & tetrapeptide corsslinked tetrapeptide (A2pm->D-ala)) (middle of chain) => Three disacharide linked murein units (tetrapeptide crosslinked tetrapeptide (A2pm->D-ala), one uncrosslinked tetrapaptide) (middle of chain) in the periplasm. Murein D,D-endopeptidase (murein4px4px4p) (periplasm), encoded by WP_091551349.1.
- Three disacharide linked murein units (tetrapeptide crosslinked tetrapeptide (A2pm->D-ala), one uncrosslinked tetrapaptide) (middle of chain) => N-Acetyl-D-glucosamine(anhydrous)N-Acetylmuramyl-tetrapeptide + Two disacharide linked murein units, tetrapeptide corsslinked tetrapeptide (A2pm->D-ala) (middle of chain) in the periplasm. Murein lytic transglycosylase (murein4px4p4p) (periplasm), encoded by WP_091555613.1.
- N-Acetyl-D-glucosamine(anhydrous)N-Acetylmuramyl-tetrapeptide [periplasm] + H+ [periplasm] => N-Acetyl-D-glucosamine(anhydrous)N-Acetylmuramyl-tetrapeptide [cytosol] + H+ [cytosol]. GlcNAc-anhMurNAc tetrapeptide transport in via proton symport (periplasm), no gene assigned.
- N-Acetyl-D-glucosamine(anhydrous)N-Acetylmuramyl-tetrapeptide + H2O => L-alanine-D-glutamate-meso-2,6-diaminoheptanedioate-D-alanine + N-Acetyl-D-glucosamine(anhydrous)N-Acetylmuramic acid in the cytosol. N-Acetyl-D-glucosamine(anhydrous)N-Acetylmuramyl-tetrapeptide amidase, encoded by WP_091552261.1.
- N-Acetyl-D-glucosamine(anhydrous)N-Acetylmuramic acid + H2O => N-Acetyl-D-glucosamine + 1,6-anhydrous-N-Acetylmuramate in the cytosol. N-Acetyl-D-glucosamine(anhydrous)N-Acetylmuramyl beta -1,4-N-acetylglucosaminidase, encoded by WP_091549859.1 or WP_091556822.1 or WP_091561913.1.
- N-Acetyl-D-glucosamine + ATP => N-Acetyl-D-glucosamine 6-phosphate + ADP + H+ in the cytosol. N-acetylglucosamine kinase (EC 2.7.1.59), no gene assigned.
- 1,6-anhydrous-N-Acetylmuramate + ATP + H2O => N-acetylmuramate 6-phosphate + ADP + H+ in the cytosol. 1,6-anhydrous-N-Acetylmuramate kinase, encoded by WP_091553572.1.
- N-Acetyl-D-glucosamine(anhydrous)N-Acetylmuramyl-tetrapeptide + H2O => D-Alanine + N-Acetyl-D-glucosamine(anhydrous)N-Acetylmuramyl-tripeptide in the cytosol. N-Acetyl-D-glucosamine(anhydrous)N-Acetylmuramyl-tetrapeptide L,D-carboxypeptidase, encoded by WP_091556971.1.
- N-Acetyl-D-glucosamine(anhydrous)N-Acetylmuramyl-tripeptide + H2O => L-alanine-D-glutamate-meso-2,6-diaminoheptanedioate + N-Acetyl-D-glucosamine(anhydrous)N-Acetylmuramic acid in the cytosol. N-Acetyl-D-glucosamine(anhydrous)N-Acetylmuramyl-tripeptide amidase, encoded by WP_091552261.1.
- N-Acetyl-D-glucosamine(anhydrous)N-Acetylmuramyl-tripeptide + H2O => N-Acetyl-D-glucosamine + 1,6-anhydrous-N-Acetylmuramyl-tripeptide in the cytosol. N-Acetyl-D-glucosamine(anhydrous)N-Acetylmuramyl-tripeptide beta -1,4-N-acetylglucosaminidase, encoded by WP_091549859.1 or WP_091556822.1 or WP_091561913.1.
- 1,6-anhydrous-N-Acetylmuramyl-tripeptide + H2O => L-alanine-D-glutamate-meso-2,6-diaminoheptanedioate + 1,6-anhydrous-N-Acetylmuramate in the cytosol. Anhydrous-N-Acetylmuramyl-tripeptide amidase, encoded by WP_091552261.1.
- N-Acetyl-D-glucosamine(anhydrous)N-Acetylmuramyl-tetrapeptide + H2O => N-Acetyl-D-glucosamine + 1,6-anhydrous-N-Acetylmuramyl-tetrapeptide in the cytosol. N-Acetyl-D-glucosamine(anhydrous)N-Acetylmuramyl-tetrapeptide beta -1,4-N-acetylglucosaminidase, encoded by WP_091549859.1 or WP_091556822.1 or WP_091561913.1.
- 1,6-anhydrous-N-Acetylmuramyl-tetrapeptide + H2O => L-alanine-D-glutamate-meso-2,6-diaminoheptanedioate-D-alanine + 1,6-anhydrous-N-Acetylmuramate in the cytosol. Anhydrous-N-Acetylmuramyl-tetrapeptide amidase, encoded by WP_091552261.1.
- 1,6-anhydrous-N-Acetylmuramyl-tetrapeptide + H2O => D-Alanine + 1,6-anhydrous-N-Acetylmuramyl-tripeptide in the cytosol. Anhydrous-N-Acetylmuramyl-tetrapeptide L,D-carboxypeptidase, encoded by WP_091556971.1.
- H2O + Two disacharide linked murein units, tetrapeptide corsslinked tetrapeptide (A2pm->D-ala) (middle of chain) => Two linked disacharide tetrapeptide murein units (uncrosslinked, middle of chain) in the periplasm. Murein D,D-endopeptidase (murein4px4p) (periplasm), encoded by WP_091551349.1.
- Two linked disacharide tetrapeptide murein units (uncrosslinked, middle of chain) => 2 N-Acetyl-D-glucosamine(anhydrous)N-Acetylmuramyl-tetrapeptide in the periplasm. Murein lytic transglycosylase (murein4p4p) (periplasm), encoded by WP_091555613.1.
- H2O + Two disacharide linked murein units, tripeptide crosslinked tripeptide (A2pm->A2pm) (middle of chain) => Two linked disacharide tripeptide murein units (uncrosslinked, middle of chain) in the periplasm. Murein L,D-endopeptidase (murein3px3p) (periplasm), encoded by WP_091549879.1 or WP_091549882.1 or WP_091552900.1 or WP_091562665.1.
- Two linked disacharide tripeptide murein units (uncrosslinked, middle of chain) => 2 N-Acetyl-D-glucosamine(anhydrous)N-Acetylmuramyl-tripeptide in the periplasm. Murein lytic transglycosylase (murein3p3p) (periplasm), encoded by WP_091555613.1.
- N-Acetyl-D-glucosamine(anhydrous)N-Acetylmuramyl-tripeptide [periplasm] + H+ [periplasm] => N-Acetyl-D-glucosamine(anhydrous)N-Acetylmuramyl-tripeptide [cytosol] + H+ [cytosol]. GlcNAc-anhMurNAc tripeptide transport in via proton symport (periplasm), no gene assigned.
- H2O + Two disacharide linked murein units, pentapeptide corsslinked tripeptide (A2pm->A2pm) (middle of chain) => Two linked disacharide pentapeptide and tripeptide murein units (uncrosslinked, middle of chain) in the periplasm. Murein L,D-endopeptidase (murein5px3p) (periplasm), encoded by WP_091549879.1 or WP_091549882.1 or WP_091552900.1 or WP_091562665.1.
- Two linked disacharide tetrapeptide and tripeptide murein units (uncrosslinked, middle of chain) => N-Acetyl-D-glucosamine(anhydrous)N-Acetylmuramyl-tripeptide + N-Acetyl-D-glucosamine(anhydrous)N-Acetylmuramyl-tetrapeptide in the periplasm. Murein lytic transglycosylase (murein4p3p) (periplasm), encoded by WP_091555613.1.